# Glutathione metabolism - Aspergillus flavus
KEGG pathway afv00480
Organism: Aspergillus flavus (Eukaryotes > Fungi > Ascomycetes > Eurotiomycetes)
Projected from a reference pathway through KEGG orthologs, so not all of it need apply to this organism.
Class: Metabolism > Metabolism of other amino acids

Glutathione biosynthesis, glutamate => glutathione (module M00118, complete in this genome)
1) L-Glutamate => gamma-L-Glutamyl-L-cysteine. ATP + L-Glutamate + L-Cysteine <=> ADP + Orthophosphate + gamma-L-Glutamyl-L-cysteine (R00894, EC 6.3.2.2). Catalysed by glutamate---cysteine ligase catalytic subunit: AFLA_002476; glutamate---cysteine ligase regulatory subunit: AFLA_010021.
2) gamma-L-Glutamyl-L-cysteine => Glutathione. ATP + gamma-L-Glutamyl-L-cysteine + Glycine <=> ADP + Orthophosphate + Glutathione (R00497, EC 6.3.2.3). Catalysed by glutathione synthase: AFLA_004695, AFLA_012155.

Further reactions
5-Oxoproline => L-Glutamate. ATP + 5-Oxoproline + 2 H2O <=> ADP + Orthophosphate + L-Glutamate (R00251, EC 3.5.2.9). Catalysed by 5-oxoprolinase (ATP-hydrolysing): AFLA_002793, AFLA_003777, AFLA_013087, AFLA_013114.
NADPH + Glutathione disulfide => NADP+ + Glutathione. 2 Glutathione + NADP+ <=> Glutathione disulfide + NADPH + H+ (R00115, EC 1.8.1.7). Catalysed by glutathione reductase (NADPH): AFLA_003919.
Glutathione => Cys-Gly + L-Glutamate. Glutathione + H2O <=> Cys-Gly + L-Glutamate (R00494, EC 3.4.19.13). Catalysed by gamma-glutamyltranspeptidase / glutathione hydrolase: AFLA_002956, AFLA_006885, AFLA_009740, AFLA_011146.
Cys-Gly => Glycine + L-Cysteine. Cys-Gly + H2O <=> L-Cysteine + Glycine (R00899, EC 3.4.13.-). Catalysed by Cys-Gly metallodipeptidase DUG1: AFLA_010634.
Glutathione + L-Amino acid => (5-L-Glutamyl)-L-amino acid + Cys-Gly. Glutathione + L-Amino acid <=> Cys-Gly + (5-L-Glutamyl)-L-amino acid (R01262, EC 2.3.2.2). Catalysed by gamma-glutamyltranspeptidase / glutathione hydrolase: AFLA_002956, AFLA_006885, AFLA_009740, AFLA_011146.
RX + Glutathione => R-S-Glutathione. RX + Glutathione <=> Halide + R-S-Glutathione (R03522, EC 2.5.1.18). Catalysed by glutathione S-transferase: AFLA_000852, AFLA_001052, AFLA_002092, AFLA_003202, AFLA_003794, AFLA_004840, AFLA_006514, AFLA_006702, AFLA_006891, AFLA_008255, AFLA_011902, AFLA_013048, AFLA_013371, AFLA_013384, AFLA_013926; glutathione dehydrogenase/transferase: AFLA_001960, AFLA_008314.
R-S-Glutathione => R-S-Cysteinylglycine + L-Glutamate. R-S-Glutathione + H2O <=> R-S-Cysteinylglycine + L-Glutamate (R03916, EC 2.3.2.2). Catalysed by gamma-glutamyltranspeptidase / glutathione hydrolase: AFLA_002956, AFLA_006885, AFLA_009740, AFLA_011146.
R-S-Cysteinylglycine => S-Substituted L-cysteine + Glycine. R-S-Cysteinylglycine + H2O <=> S-Substituted L-cysteine + Glycine (R04951, EC 3.4.13.-). Catalysed by Cys-Gly metallodipeptidase DUG1: AFLA_010634.
Glutathione <=> Cys-Gly + 5-Oxoproline (R11861, EC 4.3.2.7). Catalysed by glutathione-specific gamma-glutamylcyclotransferase: AFLA_004239.
Glutathione => Glutathione disulfide. 2 Glutathione + ROOH <=> Glutathione disulfide + H2O + ROH (R12578, EC 1.11.1.27). Catalysed by glutaredoxin/glutathione-dependent peroxiredoxin: AFLA_007045, AFLA_010012.
Tryparedoxin => Tryparedoxin disulfide. 2'-Deoxyribonucleoside diphosphate + Tryparedoxin disulfide + H2O <=> Ribonucleoside diphosphate + Tryparedoxin (R08363, EC 1.17.4.1). Catalysed by ribonucleoside-diphosphate reductase subunit M1: AFLA_007271; ribonucleoside-diphosphate reductase subunit M2: AFLA_009572.
Trypanothione => Trypanothione disulfide. 2'-Deoxyribonucleoside diphosphate + Trypanothione disulfide + H2O <=> Ribonucleoside diphosphate + Trypanothione (R08364, EC 1.17.4.1). Catalysed by ribonucleoside-diphosphate reductase subunit M1: AFLA_007271; ribonucleoside-diphosphate reductase subunit M2: AFLA_009572.
NADP+ => NADPH. Isocitrate + NADP+ <=> 2-Oxoglutarate + CO2 + NADPH + H+ (R00267, EC 1.1.1.42). Catalysed by isocitrate dehydrogenase: AFLA_004223.
NADP+ => NADPH. 6-Phospho-D-gluconate + NADP+ <=> D-Ribulose 5-phosphate + CO2 + NADPH + H+ (R01528, EC 1.1.1.44). Catalysed by 6-phosphogluconate dehydrogenase: AFLA_001570, AFLA_012670.
NADP+ => NADPH. beta-D-Glucose 6-phosphate + NADP+ <=> D-Glucono-1,5-lactone 6-phosphate + NADPH + H+ (R02736, EC 1.1.1.363, 1.1.1.49). Catalysed by glucose-6-phosphate 1-dehydrogenase: AFLA_004246.
L-Ornithine => Putrescine. L-Ornithine <=> Putrescine + CO2 (R00670, EC 4.1.1.17). Catalysed by ornithine decarboxylase: AFLA_005901, AFLA_006209, AFLA_007116, AFLA_012452.
Putrescine => Spermidine. S-Adenosylmethioninamine + Putrescine <=> 5'-Methylthioadenosine + Spermidine (R01920, EC 2.5.1.16). Catalysed by spermidine synthase: AFLA_002252.
Cadaverine => Aminopropylcadaverine. S-Adenosylmethioninamine + Cadaverine <=> 5'-Methylthioadenosine + Aminopropylcadaverine (R08359, EC 2.5.1.16). Catalysed by spermidine synthase: AFLA_002252.

Modules complete in this genome
Glutathione biosynthesis, glutamate => glutathione (M00118)
